Glycolysis / Gluconeogenesis in Methyloprofundus sedimenti WF1
Subsystem of EMBL GEMs Methyloprofundus sedimenti WF1, a genome-scale metabolic model of Methyloprofundus sedimenti WF1. It holds 20 reactions and 29 genes.
The model file names no subsystems; reactions are grouped by the subsystem or pathway that their identifiers have in BiGG, VMH, KEGG or MetaCyc, so a group may be only a fragment of its pathway.

1. Alcohol dehydrogenase (ethanol, NADP) (ALCD2y), EC 1.1.1.1, 1.1.1.184, 1.1.1.2
   Ethanol + NADP+ <-> Acetaldehyde + H+ + NADPH  (cytosol)
   Genes: WP_080521432.1

2. Enolase (ENO), EC 4.2.1.11
   D-Glycerate 2-phosphate <-> H2O + Phosphoenolpyruvate  (cytosol)
   Genes: WP_080522878.1

3. Pyruvate kinase (PYK), EC 2.7.1.40
   ADP + H+ + Phosphoenolpyruvate -> ATP + Pyruvate  (cytosol)
   Genes: WP_080523697.1 or WP_080523702.1 or WP_080524183.1

4. L-lactate dehydrogenase (LDH_L), EC 1.1.1.27
   L-Lactate + NAD+ <-> H+ + NADH + Pyruvate  (cytosol)
   Genes: WP_080523410.1

5. Pyruvate dehydrogenase (PDH), EC 2.3.1.12
   CoA + NAD+ + Pyruvate -> Acetyl-CoA + CO2 + NADH  (cytosol)
   Genes: WP_080523554.1 and WP_080523555.1 and WP_080523556.1

6. Pyruvate-ferredoxin oxidoreductase (POR_syn), EC 1.2.7.1, 1.2.7.11
   CoA + Pyruvate + 2 Oxidized ferredoxin -> Acetyl-CoA + CO2 + H+ + 2 Reduced ferredoxin  (cytosol)
   Genes: WP_080522407.1

7. Phosphoenolpyruvate synthase (PPS), EC 2.7.9.2
   ATP + H2O + Pyruvate -> AMP + 2 H+ + Phosphoenolpyruvate + Phosphate  (cytosol)
   Genes: WP_080521845.1 or WP_080523140.1

8. Phosphoglycerate mutase (PGM), EC 5.4.2.12
   D-Glycerate 2-phosphate <-> 3-Phospho-D-glycerate  (cytosol)
   Genes: WP_080522767.1 or WP_080524350.1

9. Phosphoglycerate kinase (PGK), EC 2.7.2.3
   3-Phospho-D-glycerate + ATP <-> 3-Phospho-D-glyceroyl phosphate + ADP  (cytosol)
   Genes: WP_080522551.1 or WP_080522608.1

10. Glyceraldehyde-3-phosphate dehydrogenase (GAPD), EC 1.2.1.59
   Glyceraldehyde 3-phosphate + NAD+ + Phosphate <-> 3-Phospho-D-glyceroyl phosphate + H+ + NADH  (cytosol)
   Genes: WP_080523469.1

11. Triose-phosphate isomerase (TPI), EC 5.3.1.1
   Dihydroxyacetone phosphate <-> Glyceraldehyde 3-phosphate  (cytosol)
   Genes: WP_080522608.1

12. Fructose 6-phosphate aldolase (F6PA), EC 4.1.2
   D-Fructose 6-phosphate <-> Dihydroxyacetone + Glyceraldehyde 3-phosphate  (cytosol)
   Genes: WP_080523064.1

13. Glucose-6-phosphate phosphatase (G6PP), EC 3.1.3.9
   D-Glucose 6-phosphate + H2O -> D-Glucose + Phosphate  (cytosol)
   Genes: WP_080522044.1

14. Hexokinase (D-glucose:ATP) (HEX1), EC 2.7.1.2
   ATP + D-Glucose -> ADP + D-Glucose 6-phosphate + H+  (cytosol)
   Genes: WP_080522786.1

15. Glucose-6-phosphate isomerase (PGI), EC 5.3.1.9
   D-Glucose 6-phosphate <-> D-Fructose 6-phosphate  (cytosol)
   Genes: WP_080521019.1

16. 1,4-alpha-glucan branching enzyme (glycogen -> bglycogen) (GLBRAN2), EC 2.4.1.18
   Glycogen -> Branching glycogen  (cytosol)
   Genes: WP_080523397.1

17. Glycogen phosphorylase (GLCP2), EC 2.4.1.1
   Branching glycogen + Phosphate -> D-Glucose 1-phosphate  (cytosol)
   Genes: WP_080523833.1

18. Glucose-1-phosphate adenylyltransferase (GLGC), EC 2.7.7.27
   ATP + D-Glucose 1-phosphate + H+ -> ADPglucose + Diphosphate  (cytosol)
   Genes: WP_080523099.1 or WP_080523224.1 or WP_080523396.1

19. Glycogen synthase (ADPGlc) (GLCS1), EC 2.4.1.21
   ADPglucose -> ADP + Glycogen + H+  (cytosol)
   Genes: WP_080523398.1

20. Glycogen phosphorylase (GLCP)
   Glycogen + Phosphate -> D-Glucose 1-phosphate  (cytosol)
   Genes: WP_080523135.1 or WP_080523397.1 or WP_080523833.1 or WP_080524228.1